DUMP biosynthesis in Mycobacterium parmense

Class: Pyrimidine metabolism. Proteins placed by automatic annotation (unreviewed entries).

Sub-pathway: dUMP from dCTP
Step 1 of 1: dCTP deaminase (dUMP-forming) (EC 3.5.4.30). Genes: dcd (MPRM_34420, A0A7I7YZI2)
  dCTP + 2 H2O = dUMP + NH4(+) + diphosphate [RHEA:19205]

Sub-pathway: dUMP from dCTP (dUTP route)
Step 2 of 2: dUTP diphosphatase (EC 3.6.1.23). Genes: dut (MPRM_21490, A0A7I7YSN3)
  dUTP + H2O = dUMP + diphosphate + H(+) [RHEA:10248]
